Organism: Ceratophyllum demersum
Source: MapMan bin assignment (PLAZA 5.0)

Transcription factor protease (1):
CDE05G1732

Transcription factor (2):
CDE08G0069, CDE08G1650

Regulatory co-chaperone (2):
CDE02G0091, CDE11G1075

MapMan bin: Multi-process regulation > UPR (Unfolded Protein Response) signalling > S1P/S2P-bZIP17/28 pathway
Identifier: 27.11.2
Parent bin: Multi-process regulation > UPR (Unfolded Protein Response) signalling
Child terms with annotated genes: Multi-process regulation > UPR (Unfolded Protein Response) signalling > S1P/S2P-bZIP17/28 pathway > transcription factor protease (S1P) (1); Multi-process regulation > UPR (Unfolded Protein Response) signalling > S1P/S2P-bZIP17/28 pathway > transcription factor (bZIP17/28) (2); Multi-process regulation > UPR (Unfolded Protein Response) signalling > S1P/S2P-bZIP17/28 pathway > regulatory co-chaperone (BAG7) (2)
